Translation factors in Thermomonospora curvata DSM 43183

Genome GCF_000024385.1 (Actinomycetota); 12 of 21 orthologous groups present.

- TufA, Translation elongation factor EF-Tu, a GTPase (COG0050): TCUR_RS21230 (WP_012854633.1, 397 aa)
- Pth, Peptidyl-tRNA hydrolase (COG0193; EC 3.1.1.29): TCUR_RS04925 (WP_052305418.1, 194 aa)
- PrfA, Protein chain release factor RF1 (COG0216): TCUR_RS19335 (WP_012854244.1, 361 aa)
- Efp, Translation elongation factor P (EF-P)/translation initiation factor 5A (eIF-5A) (COG0231): TCUR_RS14510 (WP_012853269.1, 185 aa)
- Tsf, Translation elongation factor EF-Ts (COG0264): TCUR_RS16790 (WP_012853731.1, 278 aa)
- InfC, Translation initiation factor IF-3 (COG0290): TCUR_RS10580 (WP_281055208.1, 183 aa)
- InfA, Translation initiation factor IF-1 (COG0361): TCUR_RS21090 (WP_012854605.1, 73 aa)
- FusA, Translation elongation factor EF-G, a GTPase (COG0480): TCUR_RS10385 (WP_012852449.1, 719 aa), TCUR_RS21235 (WP_012854634.1, 703 aa), TCUR_RS24615 (WP_083789762.1, 122 aa), TCUR_RS28270 (WP_281055198.1, 87 aa)
- InfB, Translation initiation factor IF-2, a GTPase (COG0532): TCUR_RS16405 (WP_012853653.1, 992 aa)
- PrfB, Protein chain release factor PrfB (COG1186): TCUR_RS02870 (WP_012850961.1, 143 aa), TCUR_RS19710 (WP_012854322.1, 378 aa)
- eRF1, Peptide chain release factor 1 (eRF1) (COG1503): TCUR_RS20500 (WP_012854486.1, 360 aa)
- SelB, Selenocysteine-specific translation elongation factor SelB (COG3276): TCUR_RS11210 (WP_012852614.1, 580 aa)
Not found in this genome: SUI1 (COG0023), SUI2 (COG1093), GCD2 (COG1184), GCD7 (COG1601), TIF6 (COG1976), EFB1 (COG2092), PrfC (COG4108), TEF1 (COG5256), GCD11 (COG5257)
